# External stimuli response > salinity > gibberellin-abscisic acid signalling pathways crosstalk

Organism: Malus domestica
Source: MapMan bin assignment (PLAZA 5.0)

External stimuli response > salinity > gibberellin-abscisic acid signalling pathways crosstalk > transcription factor (DELLA) (6):
MD15G1180500, MD17G1260700, MD13G1022100, MD02G1039600, MD09G1264800, MD16G1023300

External stimuli response > salinity > gibberellin-abscisic acid signalling pathways crosstalk > ubiquitin protein ligase (XERICO) (3):
MD16G1100900, MD17G1105700, MD09G1131400

Identifier: 26.6.2
Parent bin: External stimuli response > salinity
Child terms with annotated genes: External stimuli response > salinity > gibberellin-abscisic acid signalling pathways crosstalk > transcription factor (DELLA) (6); External stimuli response > salinity > gibberellin-abscisic acid signalling pathways crosstalk > ubiquitin protein ligase (XERICO) (3)
